A KEGG organism pathway
Organism: Candidatus Blochmanniella chromaiodes (Prokaryotes > Bacteria > Enterobacteria > Blochmanniella)
Derived from the reference map by orthology, which does not show that the pathway is active here.

Reactions:
L-Aspartate => 4-Phospho-L-aspartate. ATP + L-Aspartate <=> ADP + 4-Phospho-L-aspartate (R00480, EC 2.7.2.4). Catalysed by bifunctional aspartokinase / homoserine dehydrogenase 1: thrA (BCHRO640_116).
Sulfate => Adenylyl sulfate. ATP + Sulfate <=> Diphosphate + Adenylyl sulfate (R00529, EC 2.7.7.4). Catalysed by sulfate adenylyltransferase subunit 1: cysN (BCHRO640_169); sulfate adenylyltransferase subunit 2: cysD (BCHRO640_168).
Pyruvate + L-Aspartate 4-semialdehyde => (2S,4S)-4-Hydroxy-2,3,4,5-tetrahydrodipicolinate. L-Aspartate 4-semialdehyde + Pyruvate <=> (2S,4S)-4-Hydroxy-2,3,4,5-tetrahydrodipicolinate + H2O (R10147, EC 4.3.3.7). Catalysed by 4-hydroxy-tetrahydrodipicolinate synthase: dapA (BCHRO640_551).
(2S,4S)-4-Hydroxy-2,3,4,5-tetrahydrodipicolinate => 2,3,4,5-Tetrahydrodipicolinate. 2,3,4,5-Tetrahydrodipicolinate + NAD+ + H2O <=> (2S,4S)-4-Hydroxy-2,3,4,5-tetrahydrodipicolinate + NADH + H+ (R04198, EC 1.17.1.8). Catalysed by 4-hydroxy-tetrahydrodipicolinate reductase: dapB (BCHRO640_126).
(2S,4S)-4-Hydroxy-2,3,4,5-tetrahydrodipicolinate => 2,3,4,5-Tetrahydrodipicolinate. 2,3,4,5-Tetrahydrodipicolinate + NADP+ + H2O <=> (2S,4S)-4-Hydroxy-2,3,4,5-tetrahydrodipicolinate + NADPH + H+ (R04199, EC 1.17.1.8). Catalysed by 4-hydroxy-tetrahydrodipicolinate reductase: dapB.

Other genes on the map:
asd (BCHRO640_611): aspartate-semialdehyde dehydrogenase [K00133; EC 1.2.1.11]

Name of this pathway: Monobactam biosynthesis - Candidatus Blochmanniella chromaiodes
KEGG pathway bchr00261
Class: Metabolism > Biosynthesis of other secondary metabolites
